NAD Metabolism in Natranaerobius trueperi DSM 18760
Subsystem of EMBL GEMs Natranaerobius trueperi DSM 18760, a genome-scale metabolic model of Natranaerobius trueperi DSM 18760. It holds 5 reactions and 4 genes.
The model file names no subsystems; reactions are grouped by the subsystem or pathway that their identifiers have in BiGG, VMH, KEGG or MetaCyc, so a group may be only a fragment of its pathway.

reaction | equation | compartment | EC | gene rule | PMID
Nicotinate-mononucleotide adenylyltransferase | ATP + Deamino-NAD+ + L-Glutamine + H2O -> AMP + L-Glutamate + H+ + NAD+ + Diphosphate | cytosol | 6.3.5.1 | WP_089023893.1 | -
Nicotinamide ribonucleotide phosphohydrolase | H2O + NMN -> Phosphate + N Ribosylnicotinamide C11H15N2O5 | cytosol | 3.1.3.5 | WP_089022714.1 or WP_089024374.1 | -
Purine nucleoside phosphorylase | Phosphate + N Ribosylnicotinamide C11H15N2O5 <-> H+ + Nicotinamide + Alpha-D-Ribose 1-phosphate | cytosol | 2.4.2.1 | WP_089023277.1 | -
Nicotinate D-ribonucleotide synthase (ATP) | ATP + Nicotinate D-ribonucleoside -> ADP + H+ + Nicotinate D-ribonucleotide | cytosol | 2.7.1.173 | WP_089022714.1 | -
5'-nucleotidase | H2O + Nicotinate D-ribonucleotide -> Phosphate + Nicotinate D-ribonucleoside | cytosol | 3.1.3.5 | WP_089024374.1 | -